Purine biosynthesis in Actinoplanes friuliensis DSM 7358

Genome GCF_000494755.1 (Actinomycetota); 16 of 20 orthologous groups present.

- PurF, Glutamine phosphoribosylpyrophosphate amidotransferase (COG0034; EC 2.4.2.14): AFR_RS00755 (WP_023357381.1, 536 aa)
- PurD, Phosphoribosylamine-glycine ligase (COG0151; EC 6.3.4.13): AFR_RS00700 (WP_023357370.1, 413 aa)
- PurN, Folate-dependent phosphoribosylglycinamide formyltransferase (COG0299; EC 2.1.2.2): AFR_RS05165 (WP_023358825.1, 205 aa)
- PurL1, Phosphoribosylformylglycinamidine (FGAM) synthase, synthetase domain (COG0046; EC 6.3.5.3): AFR_RS00740 (WP_023357378.1, 915 aa)
- PurL2, Phosphoribosylformylglycinamidine (FGAM) synthase, glutamine amidotransferase domain (COG0047; EC 6.3.5.3): AFR_RS00735 (WP_023357377.1, 237 aa)
- PurS, Phosphoribosylformylglycinamidine (FGAM) synthase, PurS subunit (COG1828; EC 6.3.5.3): AFR_RS00730 (WP_023357376.1, 88 aa)
- PurM, Phosphoribosylaminoimidazole (AIR) synthetase (COG0150; EC 6.3.3.1): AFR_RS00760 (WP_041840490.1, 383 aa)
- PurK, Phosphoribosylaminoimidazole carboxylase (NCAIR synthetase) (COG0026; EC 6.3.4.18): AFR_RS05615 (WP_041840629.1, 382 aa)
- PurE, Phosphoribosylcarboxyaminoimidazole (NCAIR) mutase (COG0041; EC 5.4.99.18): AFR_RS05620 (WP_023358931.1, 165 aa)
- PurC, Phosphoribosylaminoimidazole-succinocarboxamide (SAICAR) synthase (COG0152; EC 6.3.2.6): AFR_RS42325 (WP_023563007.1, 278 aa)
- PurB, Adenylosuccinate lyase (COG0015; EC 4.3.2.2): AFR_RS00720 (WP_023357374.1, 473 aa), AFR_RS14205 (WP_023361165.1, 443 aa), AFR_RS19445 (WP_023362498.1, 491 aa)
- PurH, Phosphoribosylaminoimidazolecarboxamide formyltransferase (AICAR transformylase) (COG0138; EC 2.1.2.3): AFR_RS05170 (WP_041840616.1, 520 aa)
- PurA, Adenylosuccinate synthase (COG0104; EC 6.3.4.4): AFR_RS00695 (WP_023357369.1, 430 aa), AFR_RS32475 (WP_023561056.1, 399 aa)
- GuaB, IMP dehydrogenase/GMP reductase (COG0516; EC 1.1.1.205): AFR_RS05005 (WP_023358338.1, 495 aa)
- GuaA1, GMP synthase, glutamine amidotransferase domain (COG0518; EC 6.3.5.2): AFR_RS05035 (WP_023358349.1, 517 aa), AFR_RS09170 (WP_023359651.1, 261 aa)
- GuaA2, GMP synthase, PP-ATPase domain/subunit (COG0519; EC 6.3.5.2): AFR_RS05035 (WP_023358349.1, 517 aa)
Not found in this genome: PurT (COG0027), PurU (COG0788), PurP (COG1759), PurO (COG3363)
